# Ubiquinone and other terpenoid-quinone biosynthesis - Syntrophotalea carbinolica
KEGG pathway pca00130
Organism: Syntrophotalea carbinolica (Prokaryotes > Bacteria > Thermodesulfobacteriota > Syntrophotalea)
Genes are placed on KEGG's reference pathway by orthology. The organism may not use every step.
Class: Metabolism > Metabolism of cofactors and vitamins

Ubiquinone (UQ), also called coenzyme Q, and plastoquinone (PQ) are electron carriers in oxidative phosphorylation and photosynthesis, respectively. The quinoid nucleus of ubiquinone is derived from the shikimate pathway; 4-hydroxybenzoate is directly formed from chorismate in bacteria, while it can be formed from either chorismate or tyrosine in yeast. The following biosynthesis of terpenoid moiety involves reactions of prenylation, decarboxylation, and three hydroxylations alternating with three methylations. The order of these reactions are somewhat different between bacteria and yeast. Phylloquinone (vitamin K1), menaquinone (vitamin K2), and tocopherol (vitamin E) are fat-soluble vitamins. Phylloquinone is a compound present in all photosynthetic plants serving as a cofactor for photosystem I-mediated electron transport. Menaquinone is an obligatory component of the electron-transfer pathway in bacteria.

Menaquinone biosynthesis, futalosine pathway (module M00930, complete in this genome):
Step 1: Chorismate => 3-[(1-Carboxyvinyl)oxy]benzoate. Chorismate <=> 3-[(1-Carboxyvinyl)oxy]benzoate + H2O (R10666, EC 4.2.1.151). Catalysed by chorismate dehydratase: mqnA (Pcar_2125).
Step 2: 3-[(1-Carboxyvinyl)oxy]benzoate => 6-Amino-6-deoxyfutalosine. S-Adenosyl-L-methionine + 3-[(1-Carboxyvinyl)oxy]benzoate + H2O <=> 6-Amino-6-deoxyfutalosine + L-Methionine + HCO3- (R10667, EC 2.5.1.120). Catalysed by aminodeoxyfutalosine synthase: mqnC-2 (Pcar_0319).
Step 3: 6-Amino-6-deoxyfutalosine => Futalosine. 6-Amino-6-deoxyfutalosine + H2O <=> Futalosine + Ammonia (R10695, EC 3.5.4.40). Catalysed by aminodeoxyfutalosine deaminase: Pcar_1827.
Step 4: Futalosine => Dehypoxanthine futalosine. Futalosine + H2O <=> Dehypoxanthine futalosine + Hypoxanthine (R08587, EC 3.2.2.26). Catalysed by futalosine hydrolase: mqnB (Pcar_3117).
Step 5: Dehypoxanthine futalosine => Cyclic dehypoxanthine futalosine. Dehypoxanthine futalosine + S-Adenosyl-L-methionine <=> Cyclic dehypoxanthine futalosine + 5'-Deoxyadenosine + L-Methionine (R08588, EC 1.21.98.1). Catalysed by cyclic dehypoxanthinyl futalosine synthase: mqnC-1 (Pcar_0320).
Step 6: Cyclic dehypoxanthine futalosine => 1,4-Dihydroxy-6-naphthoate. Cyclic dehypoxanthine futalosine <=> 1,4-Dihydroxy-6-naphthoate + Glycerone (R08589, EC 4.1.99.29). Catalysed by 5,8-dihydroxy-2-naphthoate synthase: mqnD (Pcar_3116).

Further reactions:
4-Hydroxybenzoate + all-trans-Polyprenyl diphosphate => 4-Hydroxy-3-polyprenylbenzoate. all-trans-Polyprenyl diphosphate + 4-Hydroxybenzoate <=> 4-Hydroxy-3-polyprenylbenzoate + Diphosphate (R05000, EC 2.5.1.39). Catalysed by 4-hydroxybenzoate polyprenyltransferase: Pcar_0316.
2-Methoxy-6-all-trans-polyprenyl-1,4-benzoquinol => 5-Methoxy-2-methyl-3-(all-trans-polyprenyl)benzene-1,4-diol. S-Adenosyl-L-methionine + 2-Methoxy-6-all-trans-polyprenyl-1,4-benzoquinol <=> S-Adenosyl-L-homocysteine + 5-Methoxy-2-methyl-3-(all-trans-polyprenyl)benzene-1,4-diol (R09737, EC 2.1.1.201). Catalysed by demethylmenaquinone methyltransferase / 2-methoxy-6-polyprenyl-1,4-benzoquinol methylase: Pcar_2359.
Demethylmenaquinol => Menaquinol. Demethylmenaquinol + S-Adenosyl-L-methionine <=> Menaquinol + S-Adenosyl-L-homocysteine (R09736, EC 2.1.1.163). Catalysed by demethylmenaquinone methyltransferase / 2-methoxy-6-polyprenyl-1,4-benzoquinol methylase: Pcar_2359.
4-Hydroxy-3-polyprenylbenzoate => 2-Polyprenylphenol. 2-Polyprenylphenol + CO2 <=> 4-Hydroxy-3-polyprenylbenzoate (R04985, EC 4.1.1.98). Catalysed by 4-hydroxy-3-polyprenylbenzoate decarboxylase: Pcar_3105, Pcar_3006; flavin prenyltransferase: Pcar_0318.
2-Polyprenyl-6-methoxy-1,4-benzoquinone + S-Adenosyl-L-methionine <=> 2-Polyprenyl-3-methyl-6-methoxy-1,4-benzoquinone + S-Adenosyl-L-homocysteine (R08774). Catalysed by demethylmenaquinone methyltransferase / 2-methoxy-6-polyprenyl-1,4-benzoquinol methylase: Pcar_2359.

Compounds on the reference map, across all species:
L-Tyrosine; 4-Hydroxybenzoate; p-Coumaroyl-CoA; Chorismate; Geranyl diphosphate; Geranylgeranyl diphosphate; Ubiquinol; trans-Cinnamate; Homogentisate; 4-Coumarate; Menaquinone; Isochorismate; 3-(4-Hydroxyphenyl)pyruvate; Phylloquinone; alpha-Tocopherol; gamma-Tocopherol; 2-Succinylbenzoate; 4-Hydroxybenzoyl-CoA; 2-Succinylbenzoyl-CoA; Phylloquinol; 1,4-Dihydroxy-2-naphthoate; (R)-3-(4-Hydroxyphenyl)lactate; 4-(beta-D-Glucosyloxy)benzoate; all-trans-Nonaprenyl diphosphate; Phytyl diphosphate; 2-Polyprenylphenol; (1R,6R)-6-Hydroxy-2-succinylcyclohexa-2,4-diene-1-carboxylate; Menaquinol; all-trans-Polyprenyl diphosphate; 4-Hydroxy-3-polyprenylbenzoate; Vitamin K1 epoxide; Spirodilactone; Geranylhydroquinone; 2-Phytyl-1,4-naphthoquinone; delta-Tocopherol; beta-Tocopherol; alpha-Tocotrienol; beta-Tocotrienol; gamma-Tocotrienol; delta-Tocotrienol; 1,4-Dihydroxy-2-naphthoyl-CoA; 2-Methyl-6-phytylquinol; 2,3-Dimethyl-5-phytylquinol; 2-Succinyl-5-enolpyruvyl-6-hydroxy-3-cyclohexene-1-carboxylate; Plastoquinol-9; Futalosine; Dehypoxanthine futalosine; Cyclic dehypoxanthine futalosine; 1,4-Dihydroxy-6-naphthoate; Shikonin; 2-Polyprenyl-6-hydroxyphenol; 2-Polyprenyl-6-methoxyphenol; 3,4-Dihydroxy-5-polyprenylbenzoate; 3-Methoxy-4-hydroxy-5-polyprenylbenzoate; 2-Methyl-6-solanyl-1,4-benzoquinol; Geranyl-hydroxybenzoate; 3''-Hydroxy-geranylhydroquinone; Deoxyshikonin; Dihydroechinofuran; Dihydroshikonofuran; Demethylmenaquinol; 2-Methoxy-6-all-trans-polyprenyl-1,4-benzoquinol; 5-Methoxy-2-methyl-3-(all-trans-polyprenyl)benzene-1,4-diol; 2,3-Epoxymenaquinone; 6-Geranylgeranyl-2-methylbenzene-1,4-diol; 6-Geranylgeranyl-2,3-dimethylbenzene-1,4-diol; 3-[(1-Carboxyvinyl)oxy]benzoate; 6-Amino-6-deoxyfutalosine; Demethylphylloquinol; 3-Demethylubiquinol; 2-Carboxy-1,4-naphthoquinone

Modules complete in this genome:
Menaquinone biosynthesis, futalosine pathway (M00930)

Related pathways:
Oxidative phosphorylation; Phenylalanine, tyrosine and tryptophan biosynthesis; Terpenoid backbone biosynthesis
